UDP-alpha-D-glucuronate biosynthesis in Acaryochloris thomasi RCC1774

Class: Nucleotide-sugar biosynthesis. Proteins placed by automatic annotation (unreviewed entries).

Sub-pathway: UDP-alpha-D-glucuronate from UDP-alpha-D-glucose
Step 1 of 1: UDP-glucose 6-dehydrogenase (EC 1.1.1.22). Genes: tuaD_1 (C1752_01466, A0A2W1JL89)
  UDP-alpha-D-glucose + 2 NAD(+) + H2O = UDP-alpha-D-glucuronate + 2 NADH + 3 H(+) [RHEA:23596]
